One subsystem of Path2Models BMID000000141232, a genome-scale metabolic model of Burkholderia vietnamiensis (strain G4 / LMG 22486): 7 reactions and 25 genes.
The model assigns no subsystems; reactions are grouped by the KEGG pathway of their KEGG reaction, so a group may be only a fragment of its pathway. Arrows are two-way because the pipeline did not curate directions.

1. D-Ribulose-5-phosphate 3-epimerase, EC 5.1.3.1
   D-xylulose 5-phosphate(2-) ⇌ D-ribulose 5-phosphate(2-)  (intracellular)
   Genes: Bcep1808_0513 or MetaCyc_GJNA_528_MONOMER

2. ATP:D-xylulose 5-phosphotransferase, EC 2.7.1.17
   H(+) + D-xylulose 5-phosphate(2-) + ADP ⇌ ATP + D-Xylulose  (intracellular)
   Genes: Bcep1808_2703 or Bcep1808_6450

3. D-arabinitol:NAD 4-oxidoreductase, EC 1.1.1.11
   H(+) + NADH(2-) + D-Xylulose ⇌ D-arabinitol + NAD(+)  (intracellular)
   Genes: Bcep1808_2702

4. UDP-glucose:NAD+ 6-oxidoreductase, EC 1.1.1.22
   H2O + UDP-D-glucose(2-) + 2 NAD(+) ⇌ 3 H(+) + 2 NADH(2-) + UDP-alpha-D-glucuronate(3-)  (intracellular)
   Genes: Bcep1808_0972 or Bcep1808_4202 or Bcep1808_6511 or MetaCyc_GJNA_1003_MONOMER or MetaCyc_GJNA_4283_MONOMER or MetaCyc_GJNA_6600_MONOMER

5. D-xylose aldose-ketose-isomerase, EC 5.3.1.5
   D-xylose ⇌ D-Xylulose  (intracellular)
   Genes: Bcep1808_6451

6. UTP:alpha-D-glucose-1-phosphate uridylyltransferase, EC 2.7.7.9
   H(+) + diphosphate(3-) + UDP-D-glucose(2-) ⇌ H(+) + UTP (3-) + alpha-D-glucose 1-phosphate(2-)  (intracellular)
   Genes: Bcep1808_1402 or Bcep1808_4479 or Bcep1808_6508 or MetaCyc_GJNA_1441_MONOMER or MetaCyc_GJNA_4562_MONOMER or MetaCyc_GJNA_6597_MONOMER

7. 2,5-dioxopentanoate:NADP+ 5-oxidoreductase, EC 1.2.1.-, 1.2.1.26, 1.2.1.3
   H2O + NADP(+) + 2,5-dioxopentanoate ⇌ 2 H(+) + 2-oxoglutarate + NADPH  (intracellular)
   Genes: Bcep1808_0140 or Bcep1808_2504 or Bcep1808_3523 or Bcep1808_6684 or MetaCyc_GJNA_3643_MONOMER or MetaCyc_GJNA_5046_MONOMER or MetaCyc_GJNA_4783_MONOMER

Subsystem: Pentose and glucuronate interconversions